A KEGG organism pathway
Organism: Drosophila miranda (Eukaryotes > Animals > Insects > Diptera)
The steps and any description are KEGG's general ones. This genome's genes are matched to them by orthology.

[Reactions]
* GM1 => GM2. GM1 + H2O <=> GM2 + D-Galactose (R06010, EC 3.2.1.23). Catalysed by beta-galactosidase: 108155421, 108163517.
* GM2 => GM3. GM2 + H2O <=> GM3 + N-Acetyl-D-galactosamine (R06004, EC 3.2.1.52). Catalysed by hexosaminidase: Hexo1 (108152359), Hexo2 (108164402), 108165174.

[Other genes on the map]
* 108152792: acetyl-coenzyme A transporter 1 [K03372; EC 2.3.1.-]

Name of this pathway: Glycosphingolipid biosynthesis - ganglio series - Drosophila miranda
KEGG pathway dmn00604
Class: Metabolism > Glycan biosynthesis and metabolism
